MapMan bin: RNA biosynthesis > RNA polymerase II-dependent transcription > transcription elongation > SPT6-IWS1 transcription elongation complex > component SPT6
Species: Helianthus annuus
Database: MapMan bin assignment (PLAZA 5.0)
Identifier: 15.3.5.4.1
Parent bin: RNA biosynthesis > RNA polymerase II-dependent transcription > transcription elongation > SPT6-IWS1 transcription elongation complex

Genes assigned to this bin (3):
- HanXRQChr06g0177131
- HanXRQChr10g0298481
- HanXRQChr04g0125591
